Solute transport > carrier-mediated transport > APC superfamily > AAAP family > proline transporter (ProT)
Lonicera japonica, MapMan bin assignment (PLAZA 5.0)

Identifier: 24.2.3.4.3
Parent bin: Solute transport > carrier-mediated transport > APC superfamily > AAAP family

Genes assigned to this bin (2):
- Lj8A73G48
- Lj9A441T88
